MapMan bin: RNA biosynthesis > RNA polymerase II-dependent transcription > transcription co-activation > MEDIATOR complex > other components
Species: Cucumis sativus
Database: MapMan bin assignment (MapMan store resource 536)
Identifier: 15.3.4.4.5
Parent bin: RNA biosynthesis > RNA polymerase II-dependent transcription > transcription co-activation > MEDIATOR complex
Child terms with annotated genes: RNA biosynthesis > RNA polymerase II-dependent transcription > transcription co-activation > MEDIATOR complex > other components > component MED25 (1); RNA biosynthesis > RNA polymerase II-dependent transcription > transcription co-activation > MEDIATOR complex > other components > component MED26 (1); RNA biosynthesis > RNA polymerase II-dependent transcription > transcription co-activation > MEDIATOR complex > other components > component MED34 (1)

RNA biosynthesis > RNA polymerase II-dependent transcription > transcription co-activation > MEDIATOR complex > other components > component MED25 (1):
csav3_5g034050

RNA biosynthesis > RNA polymerase II-dependent transcription > transcription co-activation > MEDIATOR complex > other components > component MED26 (1):
- csav3_3g039870

RNA biosynthesis > RNA polymerase II-dependent transcription > transcription co-activation > MEDIATOR complex > other components > component MED34 (1):
- csav3_3g030270
